One subsystem of Gemmobacter-aquarius (paromita98/RECONSTRUCTION-OF-GENOME-SCALE-METABOLIC-MODEL), a genome-scale metabolic model of Paragemmobacter aquarius: 6 reactions and 3 genes.

1. (R)-3-Hydroxytetradecanoly-[acyl-carrier-protein]:UDP-N-acetyl-glucosamine 3-O-(3-hydroxytetradecanoyl)transferase, EC 2.3.1.129
   UDP-N-acetylglucosamine + HMA => UDP-3-O-(beta-hydroxymyristoyl)-N-acetylglucosamine + ACP  (cytosol)
   Genes: NZ_CP028918_1_1963246_1962476

2. UDP-3-O-[(3R)-3-hydroxymyristoyl]-N-acetylglucosamine amidohydrolase, EC 3.5.1.108
   H2O + UDP-3-O-(beta-hydroxymyristoyl)-N-acetylglucosamine <=> Acetate + UDP-3-O-(beta-hydroxymyristoyl)-D-glucosamine  (cytosol)
   Genes: NZ_CP028918_1_925467_926303

3. (3R)-3-hydroxymyristoyl-[acyl-carrier protein]:UDP-3-O-[(3R)-3-hydroxymyristoyl]-alpha-D-glucosamine N-acetyltransferase, EC 2.3.1.191
   UDP-3-O-(beta-hydroxymyristoyl)-D-glucosamine + HMA => H+ + UDP-2,3-bis(3-hydroxytetradecanoyl)glucosamine + ACP  (cytosol)

4. UDP-2,3-bis[(3R)-3-hydroxymyristoyl]-alpha-D-glucosamine 2,3-bis[(3R)-3-hydroxymyristoyl]-beta-D-glucosaminyl 1-phosphate phosphohydrolase, EC 3.6.1.54
   H2O + UDP-2,3-bis(3-hydroxytetradecanoyl)glucosamine => 2 H+ + UMP + Lipid X  (cytosol)

5. UDP-2,3-bis(3-hydroxytetradecanoyl)glucosamine:2,3-bis-(3-hydroxytetradecanoyl)-alpha-D-glucosaminyl-1-phosphate 2,3-bis(3-hydroxytetradecanoyl)-glucosaminyltransferase, EC 2.4.1.182
   UDP-2,3-bis(3-hydroxytetradecanoyl)glucosamine + Lipid X <=> UDP + Lipid A disaccharide  (cytosol)

6. ATP:2,3,2',3'-tetrakis(3-hydroxytetradecanoyl)-D-glucosaminyl-beta-D-1,6-glucosaminyl-alpha-phosphate 4-O'-phosphotransferase, EC 2.7.1.130
   ATP + Lipid A disaccharide => H+ + ADP + Lipid IV(A)  (cytosol)
   Genes: NZ_CP028918_1_31658_30699

Subsystem: lipid IVA biosynthesis (P. gingivalis)